S-adenosyl-L-methionine biosynthesis in Tessaracoccus lapidicaptus

Class: Amino-acid biosynthesis. Proteins placed by automatic annotation (unreviewed entries).

Sub-pathway: S-adenosyl-L-methionine from L-methionine
Step 1 of 1: methionine adenosyltransferase (EC 2.5.1.6). Genes: metK (BCR15_03165, A0A1C0AN62)
  L-methionine + ATP + H2O = S-adenosyl-L-methionine + phosphate + diphosphate [RHEA:21080]
